# Retrograde endocannabinoid signaling - Prionailurus viverrinus (fishing cat)
KEGG pathway pviv04723
Organism: Prionailurus viverrinus (fishing cat) (Eukaryotes > Animals > Mammals > Carnivora)
Projected from a reference pathway through KEGG orthologs, so not all of it need apply to this organism.
Class: Organismal Systems > Nervous system

[Interactions and regulation (reference wiring, genes placed by orthology)]
  L-Glutamate activates GRIA1 group (GRIA1, GRIA2, GRIA3, GRIA4) and GRM1/GRM5.
  GRM1/GRM5 activates GNAQ.
  GNAQ activates PLCB4 group (PLCB4, PLCB1, PLCB2, PLCB3).
  PLCB4 group activates Diacylglycerol.
  Diacylglycerol activates PRKCA/PRKCB/PRKCG.
  D-myo-Inositol 1,4,5-trisphosphate activates ITPR1/ITPR2/ITPR3.
  Calcium cation activates PRKCA/PRKCB/PRKCG.
  2-Arachidonoylglycerol activates CNR1.
  CNR1 activates GNAI2 group (GNAI2, GNAI1, GNAI3, GNAO1, GNB1, GNB2, GNB3, GNB4, GNB5, GNG2, GNG3, GNG4, GNG5, GNG7, GNG8, GNG10, GNG11, GNG14, GNG12, GNGT1, GNGT2, 125176527 [GNG3]).
  GNAI2 group activates KCNJ3 group (KCNJ3, KCNJ6, KCNJ9, KCNJ5) and MAPK1 group (MAPK1, MAPK3, MAPK8, MAPK10, MAPK9, MAPK14, MAPK13, MAPK12, MAPK11).
  GNAI2 group inhibits CACNA1A/CACNA1B and ADCY1 group (ADCY1, ADCY2, ADCY3, ADCY4, ADCY5, ADCY6, ADCY7, ADCY8, ADCY9).
  Anandamide activates CNR1.
  ADCY1 group activates 3',5'-Cyclic AMP.
  3',5'-Cyclic AMP activates PRKACA/PRKACB.
  2-Arachidonoylglycerol is linked to CNR1 (relation type not given).
  CNR1 is linked to GNAI2 group (relation type not given).
  GNAI2 group is linked to ADCY1 group (relation type not given).
  ADCY1 group is linked to 3',5'-Cyclic AMP (relation type not given).
  3',5'-Cyclic AMP is linked to PRKACA/PRKACB (relation type not given).
  PRKACA/PRKACB inhibits ND1 group (ND1, ND2, ND3, ND4, ND4L, ND5, ND6, NDUFV1, NDUFV2, NDUFV3, NDUFA1, NDUFA2, NDUFA3, COXFA4, COXFA4L2, NDUFA5, NDUFA6, NDUFA7, NDUFA8, NDUFA9, NDUFA10, NDUFAB1, NDUFA11, NDUFA12, NDUFA13, NDUFB1, NDUFB2, NDUFB3, NDUFB4, NDUFB5, NDUFB6, NDUFB7, NDUFB8, NDUFB9, NDUFB10, NDUFB11, NDUFS1, NDUFS2, NDUFS3, NDUFS4, NDUFS5, NDUFS6, NDUFS7, NDUFS8, NDUFC1, NDUFC2, 125150789 [NDUFA1], 125168720 [NDUFA4], 125175126 [NDUFB1]).
  Anandamide is linked to CNR1 (relation type not given).

[Genes]
  MGLL (125161062): acylglycerol lipase [K01054; EC 3.1.1.23]
  PRKCA (125151135): protein kinase C alpha type [K02677; EC 2.7.11.13]
  ND1 (26129636): NADH-ubiquinone oxidoreductase chain 1 [K03878; EC 7.1.1.2]
  ND2 (26129639): NADH-ubiquinone oxidoreductase chain 2 [K03879; EC 7.1.1.2]
  ND3 (26129648): NADH-ubiquinone oxidoreductase chain 3 [K03880; EC 7.1.1.2]
  ND4 (26129627): NADH-ubiquinone oxidoreductase chain 4 [K03881; EC 7.1.1.2]
  ND4L (26129649): NADH-ubiquinone oxidoreductase chain 4L [K03882; EC 7.1.1.2]
  ND5 (26129652): NADH-ubiquinone oxidoreductase chain 5 [K03883; EC 7.1.1.2]
  ND6 (26129629): NADH-ubiquinone oxidoreductase chain 6 [K03884; EC 7.1.1.2]
  NDUFS1 (125172585): NADH dehydrogenase (ubiquinone) Fe-S protein 1 [K03934; EC 7.1.1.2]
  NDUFS2 (125155126): NADH dehydrogenase (ubiquinone) Fe-S protein 2 [K03935; EC 7.1.1.2]
  NDUFS3 (125147127): NADH dehydrogenase (ubiquinone) Fe-S protein 3 [K03936; EC 7.1.1.2]
  NDUFS4 (125170705): NADH dehydrogenase (ubiquinone) Fe-S protein 4 [K03937]
  NDUFS5 (125172549): NADH dehydrogenase (ubiquinone) Fe-S protein 5 [K03938]
  NDUFS6 (125176954): NADH dehydrogenase (ubiquinone) Fe-S protein 6 [K03939]
  NDUFS7 (125159706): NADH dehydrogenase (ubiquinone) Fe-S protein 7 [K03940; EC 7.1.1.2]
  NDUFS8 (125176261): NADH dehydrogenase (ubiquinone) Fe-S protein 8 [K03941; EC 7.1.1.2]
  NDUFV1 (125147019): NADH dehydrogenase (ubiquinone) flavoprotein 1 [K03942; EC 7.1.1.2]
  NDUFV2 (125148899): NADH dehydrogenase (ubiquinone) flavoprotein 2 [K03943; EC 7.1.1.2]
  NDUFV3 (125159132): NADH dehydrogenase (ubiquinone) flavoprotein 3 [K03944]
  125150789: NADH dehydrogenase (ubiquinone) 1 alpha subcomplex subunit 1 [K03945]
  NDUFA1 (125157826): NADH dehydrogenase (ubiquinone) 1 alpha subcomplex subunit 1 [K03945]
  NDUFA2 (125176490): NADH dehydrogenase (ubiquinone) 1 alpha subcomplex subunit 2 [K03946]
  NDUFA3 (125153388): NADH dehydrogenase (ubiquinone) 1 alpha subcomplex subunit 3 [K03947]
  COXFA4 (125160931): NADH dehydrogenase (ubiquinone) 1 alpha subcomplex subunit 4 [K03948]
  125168720: NADH dehydrogenase (ubiquinone) 1 alpha subcomplex subunit 4 [K03948]
  COXFA4L2 (125170949): NADH dehydrogenase (ubiquinone) 1 alpha subcomplex subunit 4 [K03948]
  NDUFA5 (125160790): NADH dehydrogenase (ubiquinone) 1 alpha subcomplex subunit 5 [K03949]
  NDUFA6 (125170494): NADH dehydrogenase (ubiquinone) 1 alpha subcomplex subunit 6 [K03950]
  NDUFA7 (125160970): NADH dehydrogenase (ubiquinone) 1 alpha subcomplex subunit 7 [K03951]
  NDUFA8 (125150538): NADH dehydrogenase (ubiquinone) 1 alpha subcomplex subunit 8 [K03952]
  NDUFA9 (125170024): NADH dehydrogenase (ubiquinone) 1 alpha subcomplex subunit 9 [K03953]
  NDUFA10 (125158910): NADH dehydrogenase (ubiquinone) 1 alpha subcomplex subunit 10 [K03954]
  NDUFAB1 (125154738): NADH dehydrogenase (ubiquinone) 1 alpha/beta subcomplex 1, acyl-carrier protein [K03955]
  NDUFA11 (125150437): NADH dehydrogenase (ubiquinone) 1 alpha subcomplex subunit 11 [K03956]
  NDUFB1 (125167608): NADH dehydrogenase (ubiquinone) 1 beta subcomplex subunit 1 [K03957]
  125175126: NADH dehydrogenase (ubiquinone) 1 beta subcomplex subunit 1 [K03957]
  NDUFB2 (125160125): NADH dehydrogenase (ubiquinone) 1 beta subcomplex subunit 2 [K03958]
  NDUFB3 (125172274): NADH dehydrogenase (ubiquinone) 1 beta subcomplex subunit 3 [K03959]
  NDUFB4 (125175347): NADH dehydrogenase (ubiquinone) 1 beta subcomplex subunit 4 [K03960]
  NDUFB5 (125174898): NADH dehydrogenase (ubiquinone) 1 beta subcomplex subunit 5 [K03961]
  NDUFB6 (125150591): NADH dehydrogenase (ubiquinone) 1 beta subcomplex subunit 6 [K03962]
  NDUFB7 (125156417): NADH dehydrogenase (ubiquinone) 1 beta subcomplex subunit 7 [K03963]
  NDUFB8 (125148283): NADH dehydrogenase (ubiquinone) 1 beta subcomplex subunit 8 [K03964]
  NDUFB9 (125156276): NADH dehydrogenase (ubiquinone) 1 beta subcomplex subunit 9 [K03965]
  NDUFB10 (125154517): NADH dehydrogenase (ubiquinone) 1 beta subcomplex subunit 10 [K03966]
  NDUFC1 (125163433): NADH dehydrogenase (ubiquinone) 1 subunit C1 [K03967]
  NDUFC2 (125146906): NADH dehydrogenase (ubiquinone) 1 subunit C2 [K03968]
  CNR1 (125165194): cannabinoid receptor 1 [K04277]
  CACNA1A (125160139): voltage-dependent calcium channel P/Q type alpha-1A [K04344]
  PRKACA (125160305): cAMP-dependent protein kinase catalytic subunit alpha isoform X1 [K04345; EC 2.7.11.11]
  PRKACB (125172461): cAMP-dependent protein kinase catalytic subunit beta isoform X1 [K04345; EC 2.7.11.11]
  GNG14 (125152138): putative guanine nucleotide-binding protein G(I)/G(S)/G(O) subunit gamma-14 [K04347]
  GNG12 (125173040): guanine nucleotide-binding protein G(I)/G(S)/G(O) subunit gamma-12 [K04347]
  MAPK1 (125149069): mitogen-activated protein kinase 1 [K04371; EC 2.7.11.24]
  MAPK3 (125154521): mitogen-activated protein kinase 3 isoform X1 [K04371; EC 2.7.11.24]
  MAPK8 (125148372): mitogen-activated protein kinase 8 isoform X1 [K04440; EC 2.7.11.24]
  MAPK10 (125164491): mitogen-activated protein kinase 10 isoform X1 [K04440; EC 2.7.11.24]
  MAPK9 (125167460): mitogen-activated protein kinase 9 isoform X1 [K04440; EC 2.7.11.24]
  MAPK14 (125165418): mitogen-activated protein kinase 14 isoform X1 [K04441; EC 2.7.11.24]
  MAPK13 (125166301): mitogen-activated protein kinase 13 isoform X1 [K04441; EC 2.7.11.24]
  MAPK12 (125170093): mitogen-activated protein kinase 12 [K04441; EC 2.7.11.24]
  MAPK11 (125170095): mitogen-activated protein kinase 11 [K04441; EC 2.7.11.24]
  GNAO1 (125152540): guanine nucleotide-binding protein G(o) subunit alpha isoform X1 [K04534]
  GNB1 (125174023): guanine nucleotide-binding protein G(I)/G(S)/G(T) subunit beta-1 [K04536]
  GNB2 (125153968): guanine nucleotide-binding protein G(I)/G(S)/G(T) subunit beta-2 [K04537]
  GNB4 (125174748): guanine nucleotide-binding protein subunit beta-4 [K04538]
  GNB5 (125168849): guanine nucleotide-binding protein subunit beta-5 [K04539]
  125176527: guanine nucleotide-binding protein G(I)/G(S)/G(O) subunit gamma-3 [K04540]
  GNG3 (125177104): guanine nucleotide-binding protein G(I)/G(S)/G(O) subunit gamma-3 [K04540]
  GNG4 (125148085): guanine nucleotide-binding protein G(I)/G(S)/G(O) subunit gamma-4 [K04541]
  GNG5 (125173739): guanine nucleotide-binding protein G(I)/G(S)/G(O) subunit gamma-5 [K04542]
  GNG7 (125159625): guanine nucleotide-binding protein G(I)/G(S)/G(O) subunit gamma-7 [K04543]
  GNG8 (125153016): guanine nucleotide-binding protein G(I)/G(S)/G(O) subunit gamma-8 isoform X1 [K04544]
  GNG10 (125150994): guanine nucleotide-binding protein G(I)/G(S)/G(O) subunit gamma-10 [K04545]
  GNG11 (125160271): guanine nucleotide-binding protein G(I)/G(S)/G(O) subunit gamma-11 [K04546]
  GNGT1 (125160270): guanine nucleotide-binding protein G(T) subunit gamma-T1 [K04548]
  GNGT2 (125158487): guanine nucleotide-binding protein G(I)/G(S)/G(O) subunit gamma-T2 [K04549]
  GRM1 (125165971): metabotropic glutamate receptor 1 [K04603]
  GRM5 (125177287): metabotropic glutamate receptor 5 [K04604]
  GNAI2 (125157897): guanine nucleotide-binding protein G(i) subunit alpha-2 [K04630]
  GNAI1 (125160707): guanine nucleotide-binding protein G(i) subunit alpha-1 isoform X1 [K04630]
  GNAI3 (125171553): guanine nucleotide-binding protein G(i) subunit alpha-3 [K04630]
  GNAQ (125150317): guanine nucleotide-binding protein G(q) subunit alpha [K04634]
  CACNA1B (125150674): voltage-dependent calcium channel N type alpha-1B [K04849]
  CACNA1C (125170417): voltage-dependent L-type calcium channel subunit alpha-1C isoform X1 [K04850]
  CACNA1D (125160941): voltage-dependent L-type calcium channel subunit alpha-1D isoform X1 [K04851]
  CACNA1F (125157244): voltage-dependent L-type calcium channel subunit alpha-1F isoform X1 [K04853]
  CACNA1S (125155193): voltage-dependent L-type calcium channel subunit alpha-1S [K04857]
  ITPR1 (125160881): inositol 1,4,5-triphosphate receptor type 1 [K04958]
  ITPR2 (125169550): inositol 1,4,5-triphosphate receptor type 2 [K04959]
  ITPR3 (125165400): inositol 1,4,5-triphosphate receptor type 3 [K04960]
  KCNJ3 (125173483): potassium inwardly-rectifying channel subfamily J member 3 [K04997]
  KCNJ5 (125147219): potassium inwardly-rectifying channel subfamily J member 5 [K04999]
  KCNJ6 (125174568): potassium inwardly-rectifying channel subfamily J member 6 [K05000]
  KCNJ9 (125154936): potassium inwardly-rectifying channel subfamily J member 9 [K05002]
  GABRA3 (125156853): gamma-aminobutyric acid receptor subunit alpha [K05175]
  GABRA2 (125163876): gamma-aminobutyric acid receptor subunit alpha [K05175]
  GABRA4 (125164160): gamma-aminobutyric acid receptor subunit alpha [K05175]
  GABRA6 (125168119): gamma-aminobutyric acid receptor subunit alpha [K05175]
  GABRA1 (125168434): gamma-aminobutyric acid receptor subunit alpha [K05175]
  GABRA5 (125169031): gamma-aminobutyric acid receptor subunit alpha [K05175]
  GABRB1 (125164124): gamma-aminobutyric acid receptor subunit beta [K05181]
  GABRB3 (125169030): gamma-aminobutyric acid receptor subunit beta [K05181]
  GABRB2 (125177079): gamma-aminobutyric acid receptor subunit beta [K05181]
  GABRD (125172919): gamma-aminobutyric acid receptor subunit delta [K05184]
  GABRE (125157373): gamma-aminobutyric acid receptor subunit epsilon [K05185]
  GABRG1 (125163234): gamma-aminobutyric acid receptor subunit gamma [K05186]
  GABRG2 (125167160): gamma-aminobutyric acid receptor subunit gamma [K05186]
  GABRG3 (125168815): gamma-aminobutyric acid receptor subunit gamma [K05186]
  GABRP (125171176): gamma-aminobutyric acid receptor subunit pi [K05189]
  GABRR2 (125165595): gamma-aminobutyric acid receptor subunit rho [K05190]
  GABRR1 (125165831): gamma-aminobutyric acid receptor subunit rho [K05190]
  GABRR3 (125175280): gamma-aminobutyric acid receptor subunit rho [K05190]
  GABRQ (125157522): gamma-aminobutyric acid receptor subunit theta [K05192]
  GRIA1 (125166575): glutamate receptor 1 isoform X1 [K05197]
  GRIA2 (125163820): glutamate receptor 2 isoform X1 [K05198]
  GRIA3 (125157737): glutamate receptor 3 isoform X1 [K05199]
  GRIA4 (125177275): glutamate receptor 4 isoform X1 [K05200]
  PLCB4 (125162218): 1-phosphatidylinositol 4,5-bisphosphate phosphodiesterase beta-4 isoform X1 [K05858; EC 3.1.4.11]
  PLCB1 (125162435): 1-phosphatidylinositol 4,5-bisphosphate phosphodiesterase beta-1 isoform X1 [K05858; EC 3.1.4.11]
  PLCB2 (125167322): 1-phosphatidylinositol 4,5-bisphosphate phosphodiesterase beta-2 isoform X1 [K05858; EC 3.1.4.11]
  PLCB3 (125177240): 1-phosphatidylinositol 4,5-bisphosphate phosphodiesterase beta-3 isoform X1 [K05858; EC 3.1.4.11]
  GNB3 (125169798): guanine nucleotide-binding protein G(I)/G(S)/G(T) subunit beta-3 isoform X1 [K07825]
  GNG2 (125167801): guanine nucleotide-binding protein G(I)/G(S)/G(O) subunit gamma-2 [K07826]
  ADCY1 (125160918): adenylate cyclase type 1 [K08041; EC 4.6.1.1]
  ADCY2 (125170902): adenylate cyclase type 2 isoform X1 [K08042; EC 4.6.1.1]
  ADCY3 (125162135): adenylate cyclase type 3 isoform X1 [K08043; EC 4.6.1.1]
  ADCY4 (125167442): adenylate cyclase type 4 isoform X1 [K08044; EC 4.6.1.1]
  ADCY5 (125174584): adenylate cyclase type 5 [K08045; EC 4.6.1.1]
  ADCY6 (125171196): adenylate cyclase type 6 isoform X1 [K08046; EC 4.6.1.1]
  ADCY7 (125153013): adenylate cyclase type 7 isoform X1 [K08047; EC 4.6.1.1]
  ADCY8 (125156381): adenylate cyclase type 8 [K08048; EC 4.6.1.1]
  ADCY9 (125154541): adenylate cyclase type 9 [K08049; EC 4.6.1.1]
  NDUFB11 (125157196): NADH dehydrogenase (ubiquinone) 1 beta subcomplex subunit 11 [K11351]
  NDUFA12 (125171100): NADH dehydrogenase (ubiquinone) 1 alpha subcomplex subunit 12 [K11352]
  NDUFA13 (125152837): NADH dehydrogenase (ubiquinone) 1 alpha subcomplex subunit 13 [K11353]
  PTGS2 (125155837): prostaglandin G/H synthase 2 [K11987; EC 1.14.99.1]
  SLC17A7 (125152368): vesicular glutamate transporter 1 [K12302]
  SLC17A8 (125170749): vesicular glutamate transporter 3 isoform X1 [K12302]
  SLC17A6 (125176830): vesicular glutamate transporter 2 [K12302]
  ABHD6 (125148230): abhydrolase domain-containing protein 6 [K13700; EC 3.1.1.23]
  DAGLA (125146790): sn1-specific diacylglycerol lipase [K13806; EC 3.1.1.116]
  DAGLB (125154066): sn1-specific diacylglycerol lipase [K13806; EC 3.1.1.116]
  NAPEPLD (125160001): N-acyl-phosphatidylethanolamine-hydrolysing phospholipase D [K13985; EC 3.1.4.54]
  SLC32A1 (125162884): vesicular inhibitory amino acid transporter [K15015]
  125166161: regulating synaptic membrane exocytosis protein 1 [K15291]
  125171762: fatty acid amide hydrolase [K15528; EC 3.5.1.99]
  FAAH (125173227): fatty acid amide hydrolase [K15528; EC 3.5.1.99]
  PRKCB (125154310): protein kinase C beta type isoform X1 [K19662; EC 2.7.11.13]
  PRKCG (125153700): protein kinase C gamma type isoform X1 [K19663; EC 2.7.11.13]
